Molybdopterin biosynthesis in Pseudooceanicola batsensis HTCC2597

Class: Cofactor biosynthesis. Proteins placed by automatic annotation (unreviewed entries).

Member: molybdopterin synthase (EC 2.8.1.12). Genes: OB2597_07610 (A3TU07)
  2 [molybdopterin-synthase sulfur-carrier protein]-C-terminal-Gly-aminoethanethioate + cyclic pyranopterin phosphate + H2O = molybdopterin + 2 [molybdopterin-synthase sulfur-carrier protein]-C-terminal Gly-Gly + 2 H(+) [RHEA:26333]
Member: molybdopterin molybdotransferase (EC 2.10.1.1). Genes: OB2597_01407 (A3U2X4)
  adenylyl-molybdopterin + molybdate = Mo-molybdopterin + AMP + H(+) [RHEA:35047]
Member: GTP 3',8-cyclase (EC 4.1.99.22). Genes: moaA (OB2597_00125, A3U1J5)
  GTP + AH2 + S-adenosyl-L-methionine = (8S)-3',8-cyclo-7,8-dihydroguanosine 5'-triphosphate + 5'-deoxyadenosine + L-methionine + A + H(+) [RHEA:49576]
Member: cyclic pyranopterin monophosphate synthase (EC 4.6.1.17). Genes: moaC (OB2597_01412, A3U2X5)
  (8S)-3',8-cyclo-7,8-dihydroguanosine 5'-triphosphate = cyclic pyranopterin phosphate + diphosphate [RHEA:49580]
Other members. Genes: OB2597_09839 (A3TV90), OB2597_00580 (A3U1T3)
